D-glycero-D-manno-heptose 7-phosphate biosynthesis in Candidatus Sulfurimonas marisnigri

Class: Carbohydrate biosynthesis. Proteins placed by automatic annotation (unreviewed entries).

Sub-pathway: D-glycero-alpha-D-manno-heptose 7-phosphate and D-glycero-beta-D-manno-heptose 7-phosphate from sedoheptulose 7-phosphate
Step 1 of 1: D-sedoheptulose-7-phosphate isomerase (EC 5.3.1.28). Genes: gmhA (HUE87_02950, A0A7S7M1C3)
  2 D-sedoheptulose 7-phosphate = D-glycero-alpha-D-manno-heptose 7-phosphate + D-glycero-beta-D-manno-heptose 7-phosphate [RHEA:27489]
